Organism: Caloranaerobacter azorensis DSM 13643. Proteins placed by automatic annotation (unreviewed entries).

Sub-pathway: isopentenyl diphosphate from 1-deoxy-D-xylulose 5-phosphate
Step 1 of 6: 1-deoxy-D-xylulose-5-phosphate reductoisomerase (EC 1.1.1.267). Genes: dxr (SAMN02745135_01889, A0A1M5VED8)
  2-C-methyl-D-erythritol 4-phosphate + NADP(+) = 1-deoxy-D-xylulose 5-phosphate + NADPH + H(+) [RHEA:13717]
Step 2 of 6: 2-C-methyl-D-erythritol 4-phosphate cytidylyltransferase (EC 2.7.7.60). Genes: ispD (SAMN02745135_01969, A0A1M5VJR5)
  2-C-methyl-D-erythritol 4-phosphate + CTP + H(+) = 4-CDP-2-C-methyl-D-erythritol + diphosphate [RHEA:13429]
Step 3 of 6: 4-(cytidine 5'-diphospho)-2-C-methyl-D-erythritol kinase (EC 2.7.1.148). Genes: ispE (SAMN02745135_00704, A0A1M5SRH8)
  4-CDP-2-C-methyl-D-erythritol + ATP = 4-CDP-2-C-methyl-D-erythritol 2-phosphate + ADP + H(+) [RHEA:18437]
Step 4 of 6: 2-C-methyl-D-erythritol 2,4-cyclodiphosphate synthase (EC 4.6.1.12). Genes: ispF (SAMN02745135_01970, A0A1M5VJQ4)
  4-CDP-2-C-methyl-D-erythritol 2-phosphate = 2-C-methyl-D-erythritol 2,4-cyclic diphosphate + CMP [RHEA:23864]
Step 5 of 6: (E)-4-hydroxy-3-methylbut-2-enyl-diphosphate synthase (flavodoxin) (EC 1.17.7.3). Genes: ispG (SAMN02745135_01887, A0A1M5VEA7)
  (2E)-4-hydroxy-3-methylbut-2-enyl diphosphate + oxidized [flavodoxin] + H2O + 2 H(+) = 2-C-methyl-D-erythritol 2,4-cyclic diphosphate + reduced [flavodoxin] [RHEA:43604]
Step 6 of 6: 4-hydroxy-3-methylbut-2-enyl diphosphate reductase (EC 1.17.7.4). Genes: ispH (SAMN02745135_00910, A0A1M5TA42)
  dimethylallyl diphosphate + 2 oxidized [2Fe-2S]-[ferredoxin] + H2O = (2E)-4-hydroxy-3-methylbut-2-enyl diphosphate + 2 reduced [2Fe-2S]-[ferredoxin] + 2 H(+) [RHEA:24825]
  isopentenyl diphosphate + 2 oxidized [2Fe-2S]-[ferredoxin] + H2O = (2E)-4-hydroxy-3-methylbut-2-enyl diphosphate + 2 reduced [2Fe-2S]-[ferredoxin] + 2 H(+) [RHEA:24488]

Pathway: isopentenyl diphosphate biosynthesis via DXP pathway (isoprenoid biosynthesis) in Caloranaerobacter azorensis DSM 13643.
